Nucleotides in Nitrosospira briensis Nsp8
Subsystem of EMBL GEMs Nitrosospira briensis Nsp8, a genome-scale metabolic model of Nitrosospira briensis Nsp8. It holds 3 reactions and 2 genes.
The model file names no subsystems; reactions are grouped by the subsystem or pathway that their identifiers have in BiGG, VMH, KEGG or MetaCyc, so a group may be only a fragment of its pathway.

reaction | equation | compartment | EC | gene rule | PMID
ADKd: Adenylate kinase (d form) | DAMP + DATP <-> 2 DADP | cytosol | - | - | -
CYTK2_1: Adenylate kinase | CTP + DCMP <-> CDP + DCDP | cytosol | - | - | -
SADT: Sulfate adenylyltransferase | ATP + H+ + Sulfate -> Adenosine 5'-phosphosulfate + Diphosphate | cytosol | 2.7.7.4 | WP_074793888.1 and WP_083396647.1 | -

Genes: WP_074793888.1, WP_083396647.1